Transport, Outer Membrane Porin in Streptomyces flavovariabilis NRRL B 16367
Subsystem of EMBL GEMs Streptomyces flavovariabilis NRRL B 16367, a genome-scale metabolic model of Streptomyces flavovariabilis NRRL B 16367. It holds 99 reactions and 3 genes.
The model file names no subsystems; reactions are grouped by the subsystem or pathway that their identifiers have in BiGG, VMH, KEGG or MetaCyc, so a group may be only a fragment of its pathway.

reaction | equation | compartment | EC | gene rule | PMID
23CAMPtex: 23cAMP transport via diffusion (extracellular to periplasm) | 2',3'-Cyclic AMP [extracellular space] ⇌ 2',3'-Cyclic AMP [periplasm] | several | - | - | -
23CCMPtex: 23cCMP transport via diffusion (extracellular to periplasm) | 2',3'-Cyclic CMP [extracellular space] ⇌ 2',3'-Cyclic CMP [periplasm] | several | - | - | -
23CGMPtex: 23cGMP transport via diffusion (extracellular to periplasm) | 2',3'-Cyclic GMP [extracellular space] ⇌ 2',3'-Cyclic GMP [periplasm] | several | - | - | -
23CUMPtex: 23cUMP transport via diffusion (extracellular to periplasm) | 2',3'-Cyclic UMP [extracellular space] ⇌ 2',3'-Cyclic UMP [periplasm] | several | - | - | -
3hoxpactex: 3 hydroxyphenylacetic acid transport via diffusion extracellular to periplasm | 3 Hydroxyphenylacetic acid [extracellular space] ⇌ 3 Hydroxyphenylacetic acid [periplasm] | several | - | WP_031130370.1 or WP_031130716.1 | -
ABUTtex: 4-aminobutyrate transport via diffusion (extracellular to periplasm) | 4-Aminobutanoate [extracellular space] ⇌ 4-Aminobutanoate [periplasm] | several | - | - | -
ACtex: Acetate transport via diffusion (extracellular to periplasm) | Acetate [extracellular space] ⇌ Acetate [periplasm] | several | - | WP_031132632.1 | -
ADEtex: Adenine transport via diffusion (extracellular to periplasm) | Adenine [extracellular space] ⇌ Adenine [periplasm] | several | - | - | -
AKGtex: Alpha-ketoglutarate transport via diffusion (extracellular to periplasm) | 2-Oxoglutarate [extracellular space] ⇌ 2-Oxoglutarate [periplasm] | several | - | - | -
ALLTNtex: Allantoin transport via diffusion (extracellular to periplasm) | Allantoin [extracellular space] ⇌ Allantoin [periplasm] | several | - | - | -
AMPtex: AMP transport via diffusion (extracellular to periplasm) | AMP [extracellular space] ⇌ AMP [periplasm] | several | - | - | -
ASO3tex: Arsenite transport via diffusion (extracellular to periplasm) | Arsenite [extracellular space] ⇌ Arsenite [periplasm] | several | - | - | -
ASPtex: L-aspartate transport via diffusion (extracellular to periplasm) | L-Aspartate [extracellular space] ⇌ L-Aspartate [periplasm] | several | - | - | -
BUTSO3tex: Butanesulfonate transport via diffusion (extracellular to periplasm) | Butanesulfonate [extracellular space] ⇌ Butanesulfonate [periplasm] | several | - | WP_031132632.1 | -
BUTtex: Butyrate transport via diffusion (extracellular to periplasm) | Butyrate (n-C4:0) [extracellular space] ⇌ Butyrate (n-C4:0) [periplasm] | several | - | WP_031132632.1 | -
CA2tex: Calcium (Ca+2) transport via diffusion (extracellular to periplasm) | Calcium [extracellular space] ⇌ Calcium [periplasm] | several | 3.6.3.8 | WP_031132632.1 | -
CD2tex: Cadmium (Cd+2) transport via diffusion (extracellular to periplasm) | Cadmium [extracellular space] ⇌ Cadmium [periplasm] | several | - | WP_031132632.1 | -
CHTBStex: Chitobiose transport via diffusion (extracellular to periplasm) | N,N'-diacetylchitobiose [extracellular space] ⇌ N,N'-diacetylchitobiose [periplasm] | several | - | - | -
CLBtex: Cellobiose transport transport via diffusion extracellular to periplasm | Cellobiose [extracellular space] ⇌ Cellobiose [periplasm] | several | - | WP_031130370.1 or WP_031130716.1 | -
CLBtpp: Cellobiose transport via permease | Cellobiose [periplasm] → Cellobiose [cytosol] | several | - | - | -
CLtex: Chloride (Cl-1) transport via diffusion (extracellular to periplasm) | Chloride [extracellular space] ⇌ Chloride [periplasm] | several | - | WP_031132632.1 | -
CMPtex: CMP transport via diffusion (extracellular to periplasm) | CMP [extracellular space] ⇌ CMP [periplasm] | several | - | - | -
CO2tex: CO2 transport via diffusion (extracellular to periplasm) | CO2 [extracellular space] ⇌ CO2 [periplasm] | several | - | WP_031132632.1 | -
COBALT2tex: Cobalt (Co+2) transport via diffusion (extracellular to periplasm) | Co2+ [extracellular space] ⇌ Co2+ [periplasm] | several | - | WP_031132632.1 | -
CRNtex: L-carnitine transport via diffusion (extracellular to periplasm) | L-Carnitine [extracellular space] ⇌ L-Carnitine [periplasm] | several | - | - | -
CU2tex: Copper (Cu+2) transport via diffusion (extracellular to periplasm) | Cu2+ [extracellular space] ⇌ Cu2+ [periplasm] | several | - | WP_031132632.1 | -
CYStex: L-cysteine transport via diffusion (extracellular to periplasm) | L-Cysteine [extracellular space] ⇌ L-Cysteine [periplasm] | several | - | - | -
CYTDtex: Cytidine transport via diffusion (extracellular to periplasm) | Cytidine [extracellular space] ⇌ Cytidine [periplasm] | several | - | - | -
DAMPtex: DAMP transport via diffusion (extracellular to periplasm) | DAMP [extracellular space] ⇌ DAMP [periplasm] | several | - | - | -
DARBtex: D-arabinose transport via diffusion (extracellular to periplasm) | D Arabinose [extracellular space] ⇌ D Arabinose [periplasm] | several | - | WP_031130370.1 or WP_031130716.1 | -
DCAtex: Decanoate transport via diffusion (extracellular to periplasm) | Decanoate (n-C10:0) [extracellular space] ⇌ Decanoate (n-C10:0) [periplasm] | several | - | - | -
DCMPtex: DCMP transport via diffusion (extracellular to periplasm) | DCMP [extracellular space] ⇌ DCMP [periplasm] | several | - | - | -
DGMPtex: DGMP transport via diffusion (extracellular to periplasm) | DGMP [extracellular space] ⇌ DGMP [periplasm] | several | - | - | -
DGSNtex: Deoxyguanosine transport via diffusion (extracellular to periplasm) | Deoxyguanosine [extracellular space] ⇌ Deoxyguanosine [periplasm] | several | - | - | -
D_LACtex: D-lactate transport via diffusion (extracellular to periplasm) | D-Lactate [extracellular space] ⇌ D-Lactate [periplasm] | several | - | - | -
DTMPtex: DTMP transport via diffusion (extracellular to periplasm) | DTMP [extracellular space] ⇌ DTMP [periplasm] | several | - | - | -
ETHSO3tex: Ethanesulfonate transport via diffusion (extracellular to periplasm) | Ethanesulfonate [extracellular space] ⇌ Ethanesulfonate [periplasm] | several | - | WP_031132632.1 | -
ETOHtex: Ethanol transport via diffusion (extracellular to periplasm) | Ethanol [extracellular space] ⇌ Ethanol [periplasm] | several | - | WP_031132632.1 | -
FE2tex: Iron (II) transport via diffusion (extracellular to periplasm) | Fe2+ [extracellular space] ⇌ Fe2+ [periplasm] | several | - | WP_031132632.1 | -
FE3tex: Iron (III) transport via diffusion (extracellular to periplasm) | Fe3+ [extracellular space] ⇌ Fe3+ [periplasm] | several | - | WP_031132632.1 | -
FORtex: Formate transport via diffusion (extracellular to periplasm) | Formate [extracellular space] ⇌ Formate [periplasm] | several | - | WP_031132632.1 | -
FUMtex: Fumarate transport via diffusion (extracellular to periplasm) | Fumarate [extracellular space] ⇌ Fumarate [periplasm] | several | - | - | -
G3PCtex: Glycero-3-phosphocholine transport via diffusion (extracellular to periplasm) | Sn-Glycero-3-phosphocholine [extracellular space] ⇌ Sn-Glycero-3-phosphocholine [periplasm] | several | - | - | -
G3PEtex: Glycero-3-phosphoethanolamine transport via diffusion (extracellular to periplasm) | Sn-Glycero-3-phosphoethanolamine [extracellular space] ⇌ Sn-Glycero-3-phosphoethanolamine [periplasm] | several | - | - | -
G3PItex: Glycero-3-phospho-1-inositol transport via diffusion (extracellular to periplasm) | Sn-Glycero-3-phospho-1-inositol [extracellular space] ⇌ Sn-Glycero-3-phospho-1-inositol [periplasm] | several | - | - | -
GALURtex: D-galacturonate transport via diffusion (extracellular to periplasm) | D-Galacturonate [extracellular space] ⇌ D-Galacturonate [periplasm] | several | - | WP_031132632.1 | -
GLCURtex: D-glucuronat transport via diffusion (extracellular to periplasm) | D-Glucuronate [extracellular space] ⇌ D-Glucuronate [periplasm] | several | - | WP_031132632.1 | -
GLYBtex: Glycine betaine transport via diffusion (extracellular to periplasm) | Glycine betaine [extracellular space] ⇌ Glycine betaine [periplasm] | several | - | - | -
GLYCtex: Glycerol transport via diffusion (extracellular to periplasm) | Glycerol [extracellular space] ⇌ Glycerol [periplasm] | several | - | WP_031132632.1 | -
GMPtex: GMP transport via diffusion (extracellular to periplasm) | GMP [extracellular space] ⇌ GMP [periplasm] | several | - | - | -
GSNtex: Guanosine transport via diffusion (extracellular to periplasm) | Guanosine [extracellular space] ⇌ Guanosine [periplasm] | several | - | - | -
H2Otex: H2O transport via diffusion (extracellular to periplasm) | H2O [extracellular space] ⇌ H2O [periplasm] | several | - | WP_031132632.1 (can also be spontaneous) | -
H2tex: Hydrogen transport via diffusion (extracellular to periplasm) | H2 [extracellular space] ⇌ H2 [periplasm] | several | - | WP_031132632.1 | -
Htex: Proton transport via diffusion (extracellular to periplasm) | H+ [extracellular space] ⇌ H+ [periplasm] | several | - | WP_031132632.1 | -
HYXNtex: Hypoxanthine transport via diffusion (extracellular to periplasm) | Hypoxanthine [extracellular space] ⇌ Hypoxanthine [periplasm] | several | - | WP_031132632.1 | -
ILEtex: L-isoleucine transport via diffusion (extracellular to periplasm) | L-Isoleucine [extracellular space] ⇌ L-Isoleucine [periplasm] | several | - | WP_031132632.1 | -
IMPtex: IMP transport via diffusion (extracellular to periplasm) | IMP [extracellular space] ⇌ IMP [periplasm] | several | - | - | -
ISETACtex: Isethionate transport via diffusion (extracellular to periplasm) | Isethionic acid [extracellular space] ⇌ Isethionic acid [periplasm] | several | - | WP_031132632.1 | -
Ktex: Potassium transport via diffusion (extracellular to periplasm) | Potassium [extracellular space] ⇌ Potassium [periplasm] | several | - | WP_031132632.1 | -
LEUtex: L-leucine transport via diffusion (extracellular to periplasm) | L-Leucine [extracellular space] ⇌ L-Leucine [periplasm] | several | - | WP_031132632.1 | -
L_LACtex: L-lactate transport via diffusion (extracellular to periplasm) | L-Lactate [extracellular space] ⇌ L-Lactate [periplasm] | several | - | - | -
LYStex: L-lysine transport via diffusion (extracellular to periplasm) | L-Lysine [extracellular space] ⇌ L-Lysine [periplasm] | several | - | WP_031132632.1 | -
MALtex: Malate transport via diffusion (extracellular to periplasm) | L-Malate [extracellular space] ⇌ L-Malate [periplasm] | several | - | - | -
MELIBtex: Melibiose transport via diffusion (extracellular to periplasm) | Melibiose [extracellular space] ⇌ Melibiose [periplasm] | several | - | - | -
MEOHtex: Methanol transport via diffusion (extracellular to periplasm) | Methanol [extracellular space] ⇌ Methanol [periplasm] | several | - | WP_031132632.1 | -
MG2tex: Magnesium (Mg+2) transport via diffusion (extracellular to periplasm) | Magnesium [extracellular space] ⇌ Magnesium [periplasm] | several | - | WP_031132632.1 | -
MNtex: Manganese (Mn+2) transport via diffusion (extracellular to periplasm) | Mn2+ [extracellular space] ⇌ Mn2+ [periplasm] | several | - | WP_031132632.1 | -
MSO3tex: Methanesulfonate transport via diffusion (extracellular to periplasm) | Methanesulfonate [extracellular space] ⇌ Methanesulfonate [periplasm] | several | - | WP_031132632.1 | -
NAtex: Sodium transport via diffusion (extracellular to periplasm) | Sodium [extracellular space] ⇌ Sodium [periplasm] | several | - | WP_031132632.1 | -
NH4tex: Ammonia transport via diffusion (extracellular to periplasm) | Ammonium [extracellular space] ⇌ Ammonium [periplasm] | several | - | WP_031132632.1 (can also be spontaneous) | -
NI2tex: Nickel transport via diffusion (extracellular to periplasm) | Nickel [extracellular space] ⇌ Nickel [periplasm] | several | - | WP_031132632.1 | -
NO2tex: Nitrite transport via diffusion (extracellular to periplasm) | Nitrite [extracellular space] ⇌ Nitrite [periplasm] | several | - | WP_031132632.1 | -
NO3tex: Nitrate transport via diffusion (extracellular to periplasm) | Nitrate [extracellular space] ⇌ Nitrate [periplasm] | several | - | WP_031132632.1 | -
OAAtex: Oxaloacetate transport via diffusion extracellular to periplasm | Oxaloacetate [extracellular space] ⇌ Oxaloacetate [periplasm] | several | 5.3.2.2 | WP_031130716.1 | -
OCTAtex: Octanoate transport via diffusion (extracellular to periplasm) | Octanoate (n-C8:0) [extracellular space] ⇌ Octanoate (n-C8:0) [periplasm] | several | - | - | -
OROTtex: Orotate transport via diffusion (extracellular to periplasm) | Orotate [extracellular space] ⇌ Orotate [periplasm] | several | - | - | -
PItex: Phosphate transport via diffusion (extracellular to periplasm) | Phosphate [extracellular space] ⇌ Phosphate [periplasm] | several | - | WP_031132632.1 | -
PPAtex: Propionate transport via diffusion | Propionate (n-C3:0) [extracellular space] ⇌ Propionate (n-C3:0) [periplasm] | several | - | WP_031132632.1 | -
PROGLYtex: L-Prolinylglycine transport via diffusion (extracellular to periplasm) | L-Prolinylglycine [extracellular space] ⇌ L-Prolinylglycine [periplasm] | several | - | - | -
PTRCtex: Putrescine transport via diffusion (extracellular to periplasm) | Putrescine [extracellular space] ⇌ Putrescine [periplasm] | several | - | - | -
PYRtex: Pyruvate transport via diffusion (extracellular to periplasm) | Pyruvate [extracellular space] ⇌ Pyruvate [periplasm] | several | - | WP_031132632.1 | -
RAFFtex: Raffinose transport transport via diffusion extracellular to periplasm | Raffinose [extracellular space] ⇌ Raffinose [periplasm] | several | - | WP_031130370.1 or WP_031130716.1 | -
RIBtex: Ribose transport via diffusion (extracellular to periplasm) | D-Ribose [extracellular space] ⇌ D-Ribose [periplasm] | several | - | - | -
SALCNtex: Salicin transport transport via diffusion extracellular to periplasm | Salicin [extracellular space] ⇌ Salicin [periplasm] | several | - | WP_031130370.1 or WP_031130716.1 | -
SKMtex: Shikimate transport via diffusion (extracellular to periplasm) | Shikimate [extracellular space] ⇌ Shikimate [periplasm] | several | - | - | -
SO4tex: Sulfate transport via diffusion (extracellular to periplasm) | Sulfate [extracellular space] ⇌ Sulfate [periplasm] | several | - | WP_031132632.1 | -
SUCCtex: Succinate transport via diffusion (extracellular to periplasm) | Succinate [extracellular space] ⇌ Succinate [periplasm] | several | - | - | -
SULFACtex: Sulfoaceate transport via diffusion (extracellular to periplasm) | Sulfoacetate [extracellular space] ⇌ Sulfoacetate [periplasm] | several | - | WP_031132632.1 | -
TARTRDtex: D-tartrate transport via diffusion (extracellular to periplasm) | D-tartrate [extracellular space] ⇌ D-tartrate [periplasm] | several | - | - | -
TAURtex: Taurine transport via diffusion (extracellular to periplasm) | Taurine [extracellular space] ⇌ Taurine [periplasm] | several | - | WP_031132632.1 | -
TETtex: Tetrathionate transport via diffusion extracellular to periplasm | Tetrathionate [extracellular space] ⇌ Tetrathionate [periplasm] | several | - | WP_031130716.1 | -
THMDtex: Thymidine transport via diffusion (extracellular to periplasm) | Thymidine [extracellular space] ⇌ Thymidine [periplasm] | several | - | - | -
TSULtex: Thiosulfate transport via diffusion (extracellular to periplasm) | Thiosulfate [extracellular space] ⇌ Thiosulfate [periplasm] | several | - | WP_031132632.1 | -
UMPtex: UMP transport via diffusion (extracellular to periplasm) | UMP [extracellular space] ⇌ UMP [periplasm] | several | - | - | -
URAtex: Uracil transport via diffusion (extracellular to periplasm) | Uracil [extracellular space] ⇌ Uracil [periplasm] | several | - | - | -
VALtex: L-valine transport via diffusion (extracellular to periplasm) | L-Valine [extracellular space] ⇌ L-Valine [periplasm] | several | - | WP_031132632.1 | -
XMPtex: XMP transport via diffusion (extracellular to periplasm) | Xanthosine 5'-phosphate [extracellular space] ⇌ Xanthosine 5'-phosphate [periplasm] | several | - | - | -
XYLtex: D-xylose transport via diffusion (extracellular to periplasm) | D-Xylose [extracellular space] ⇌ D-Xylose [periplasm] | several | - | - | -
Zn2tex: Zinc (Zn+2) transport via diffusion (extracellular to periplasm) | Zinc [extracellular space] ⇌ Zinc [periplasm] | several | - | WP_031132632.1 | -

Genes: WP_031130370.1, WP_031130716.1, WP_031132632.1